Folate biosynthesis in Mucinivorans hirudinis

Genome GCA_000723505.1 (Bacteroidota); 8 of 9 orthologous groups present.

- FolE, GTP cyclohydrolase I (COG0302; EC 3.5.4.16): BN938_1510 (CDN31597.1, 189 aa)
- NIF3, GTP cyclohydrolase II (COG0327; EC 3.5.4.16): BN938_2106 (CDN32179.1, 254 aa)
- PhoA, Alkaline phosphatase (COG1785; EC 3.1.3.1): BN938_0279 (CDN30385.1, 436 aa)
- FolB, Dihydroneopterin aldolase (COG1539; EC 4.1.2.25): BN938_2876 (CDN32941.1, 122 aa)
- FolK, 7,8-dihydro-6-hydroxymethylpterin-pyrophosphokinase (COG0801; EC 2.7.6.3): BN938_1173 (CDN31267.1, 155 aa)
- FolP, Dihydropteroate synthase (COG0294; EC 2.5.1.15): BN938_2375 (CDN32446.1, 268 aa)
- FolC, Folylpolyglutamate synthase/Dihydrofolate synthase (COG0285; EC 6.3.2.12;EC 6.3.2.17): BN938_1949 (CDN32026.1, 425 aa)
- FolA, Dihydrofolate reductase (COG0262; EC 1.5.1.3): BN938_0402 (CDN30507.1, 177 aa), BN938_3055 (CDN33117.1, 153 aa)
Not found in this genome: FolE2 (COG1469)
